Organism: Calamus simplicifolius
Source: MapMan bin assignment (PLAZA 5.0)

Genes assigned to this bin (1):
- CALSI_Maker00045084

MapMan bin: External stimuli response > temperature > heat response > monogalactosyldiacylglycerol lipase (HIL1)
Identifier: 26.4.2.2
Parent bin: External stimuli response > temperature > heat response
